Organism: Edaphobacter flagellatus HZ411, genome GCF_025264665.1 (Acidobacteriota); 8 of 11 orthologous groups of one pathway present.

- Cdd, Cytidine deaminase (COG0295; EC 3.5.4.5): KFE13_RS17970 (WP_260704968.1, 145 aa)
  (1) cytidine + H2O + H(+) = uridine + NH4(+). (2) 2'-deoxycytidine + H2O + H(+) = 2'-deoxyuridine + NH4(+)
- PyrR, Uracil phosphoribosyltransferase (COG2065; EC 2.4.2.9): KFE13_RS07405 (WP_313900689.1, 190 aa)
  UMP + diphosphate = 5-phospho-alpha-D-ribose 1-diphosphate + uracil
- Udk, Uridine kinase (COG0572; EC 2.7.1.48): KFE13_RS01445 (WP_260705347.1, 220 aa)
  (1) uridine + ATP = UMP + ADP + H(+). (2) cytidine + ATP = CMP + ADP + H(+)
- DeoA, Thymidine phosphorylase (COG0213; EC 2.4.2.4): KFE13_RS17965 (WP_260704967.1, 461 aa)
  thymidine + phosphate = 2-deoxy-alpha-D-ribose 1-phosphate + thymine
- NrdB, Ribonucleotide reductase beta subunit (COG0208; EC 1.17.4.1): KFE13_RS02755 (WP_260705610.1, 339 aa)
  a 2'-deoxyribonucleoside 5'-diphosphate + [thioredoxin]-disulfide + H2O = a ribonucleoside 5'-diphosphate + [thioredoxin]-dithiol
- NrdA, Ribonucleotide reductase alpha subunit (COG0209; EC 1.17.4.1): KFE13_RS02760 (WP_260705611.1, 800 aa), KFE13_RS14885 (WP_260703882.1, 1087 aa)
  a 2'-deoxyribonucleoside 5'-diphosphate + [thioredoxin]-disulfide + H2O = a ribonucleoside 5'-diphosphate + [thioredoxin]-dithiol
- Tdk, Thymidine kinase (COG1435; EC 2.7.1.21): KFE13_RS13710 (WP_260703671.1, 210 aa)
  thymidine + ATP = dTMP + ADP + H(+)
- URH1, Pyrimidine-specific ribonucleoside hydrolase (COG1957; EC 3.2.2.8): KFE13_RS10265 (WP_260703021.1, 321 aa)
  a pyrimidine ribonucleoside + H2O = a pyrimidine nucleobase + D-ribose
Not found in this genome: SsnA (COG0402), Upp (COG0035), Udp (COG2820)

Pathway or system: Pyrimidine salvage.
